Ribosome - Halapricum salinum
KEGG pathway hsn03010
Organism: Halapricum salinum (Prokaryotes > Archaea > Methanobacteriota > Halapricum)
The steps and any description are KEGG's general ones. This genome's genes are matched to them by orthology.
Class: Genetic Information Processing > Translation

## Genes
DV733_12585: 30S ribosomal protein S2 [K02967]
DV733_00115: 30S ribosomal protein S3 [K02982]
DV733_12535: 30S ribosomal protein S4 [K02986]
DV733_00045: 30S ribosomal protein S5 [K02988]
DV733_08765: 30S ribosomal protein S7 [K02992]
DV733_00070: 30S ribosomal protein S8 [K02994]
DV733_12565: 30S ribosomal protein S9 [K02996]
DV733_04025: 30S ribosomal protein S10 [K02946]
DV733_00205: 30S ribosomal protein S10 [K02946]
DV733_12540: 30S ribosomal protein S11 [K02948]
DV733_08760: 30S ribosomal protein S12 [K02950]
DV733_12530: 30S ribosomal protein S13 [K02952]
DV733_00075: 30S ribosomal protein S14 [K02954]
DV733_01700: 30S ribosomal protein S15 [K02956]
DV733_00100: 30S ribosomal protein S17 [K02961]
DV733_00125: 30S ribosomal protein S19 [K02965]
DV733_01715: 30S ribosomal protein S3ae [K02984]
DV733_00085: 30S ribosomal protein S4e [K02987]
DV733_12145: 30S ribosomal protein S6e [K02991]
DV733_10260: 30S ribosomal protein S8e [K02995]
DV733_11835: 30S ribosomal protein S17e [K02962]
DV733_03265: 30S ribosomal protein S19e [K02966]
DV733_05245: 30S ribosomal protein S24e [K02974]
DV733_11505: 30S ribosomal protein S27e [K02978]
DV733_05240: 30S ribosomal protein S27ae [K02977]
DV733_00730: 30S ribosomal protein S28e [K02979]
DV733_02580: 50S ribosomal protein L1 [K02863]
DV733_00130: 50S ribosomal protein L2 [K02886]
DV733_00145: 50S ribosomal protein L3 [K02906]
DV733_00080: 50S ribosomal protein L5 [K02931]
DV733_00065: 50S ribosomal protein L6 [K02933]
DV733_02585: 50S ribosomal protein L10 [K02864]
DV733_02570: 50S ribosomal protein L11 [K02867]
DV733_02590: 50S ribosomal protein P1 [K02869]
DV733_12560: 50S ribosomal protein L13 [K02871]
DV733_00095: 50S ribosomal protein L14 [K02874]
DV733_00035: 50S ribosomal protein L15 [K02876]
DV733_00050: 50S ribosomal protein L18 [K02881]
DV733_00120: 50S ribosomal protein L22 [K02890]
DV733_00135: 50S ribosomal protein L23 [K02892]
DV733_00090: 50S ribosomal protein L24 [K02895]
rpmC (DV733_00110): 50S ribosomal protein L29 [K02904]
DV733_00040: 50S ribosomal protein L30 [K02907]
DV733_00140: 50S ribosomal protein L4 [K02930]
DV733_00725: 50S ribosomal protein L7ae [K02936]
DV733_01910: 50S ribosomal protein L16 [K02866]
DV733_02825: 50S ribosomal protein L15e [K02877]
DV733_12555: 50S ribosomal protein L18e [K02883]
DV733_00055: 50S ribosomal protein L19e [K02885]
DV733_04930: 50S ribosomal protein L21e [K02889]
DV733_06970: 50S ribosomal protein L31e [K02910]
DV733_00060: 50S ribosomal protein L32e [K02912]
DV733_15825: 50S ribosomal protein L37e [K02922]
DV733_09960: 50S ribosomal protein L37ae [K02921]
DV733_06965: 50S ribosomal protein L39e [K02924]
DV733_06565: 50S ribosomal protein L40e [K02927]
DV733_11510: 50S ribosomal protein L44e [K02929]
DV733_06400: 50S ribosomal protein L18a [K02944]
DV733_07480: 16S ribosomal RNA [K01977]
DV733_07490: 23S ribosomal RNA [K01980]
rrf (DV733_07495): 5S ribosomal RNA [K01985]
